Regulon: ONIVA08G24550 targets
Species: Oryza nivara
Database: PlantRegMap
Method: promoter scan with the factor's binding motif, no further support

Genes with the motif in their promoter (192):
EPlONIG00000000042 EPlONIG00000000655 EPlONIG00000000851 EPlONIG00000001422 ONIVA01G00160 ONIVA01G01070 ONIVA01G01080 ONIVA01G02930 ONIVA01G05120 ONIVA01G07650 ONIVA01G07660 ONIVA01G09120 ONIVA01G10130 ONIVA01G13680 ONIVA01G20590 ONIVA01G30300 ONIVA01G31380 ONIVA01G33780 ONIVA01G36990 ONIVA01G39490 ONIVA01G40230 ONIVA01G41030 ONIVA01G50070 ONIVA02G00500 ONIVA02G02080
ONIVA02G02090 ONIVA02G02600 ONIVA02G04140 ONIVA02G04950 ONIVA02G08210 ONIVA02G09510 ONIVA02G10130 ONIVA02G10840 ONIVA02G12120 ONIVA02G12130 ONIVA02G14730 ONIVA02G15270 ONIVA02G19730 ONIVA02G19800 ONIVA02G26000 ONIVA02G26050 ONIVA02G26060 ONIVA02G27880 ONIVA02G27910 ONIVA02G30560 ONIVA02G34750 ONIVA02G35370 ONIVA02G37850 ONIVA02G40520 ONIVA03G01600
ONIVA03G03360 ONIVA03G03420 ONIVA03G04210 ONIVA03G04370 ONIVA03G11140 ONIVA03G11150 ONIVA03G14910 ONIVA03G18530 ONIVA03G19960 ONIVA03G22930 ONIVA03G27330 ONIVA03G30760 ONIVA03G31320 ONIVA03G31570 ONIVA03G31670 ONIVA03G32020 ONIVA03G35870 ONIVA03G36990 ONIVA03G37810 ONIVA03G38100 ONIVA03G43690 ONIVA04G02190 ONIVA04G09430 ONIVA04G09550 ONIVA04G15230
ONIVA04G18010 ONIVA04G19080 ONIVA04G21830 ONIVA04G22520 ONIVA04G23900 ONIVA04G26860 ONIVA04G29010 ONIVA04G29080 ONIVA04G29790 ONIVA05G00830 ONIVA05G02810 ONIVA05G04520 ONIVA05G05540 ONIVA05G07150 ONIVA05G08000 ONIVA05G08910 ONIVA05G09180 ONIVA05G09240 ONIVA05G12190 ONIVA05G15960 ONIVA05G17260 ONIVA05G17730 ONIVA05G21110 ONIVA05G22720 ONIVA05G26300
ONIVA05G28390 ONIVA06G01870 ONIVA06G02580 ONIVA06G03980 ONIVA06G09080 ONIVA06G10210 ONIVA06G11070 ONIVA06G17040 ONIVA06G24300 ONIVA06G24990 ONIVA06G25200 ONIVA06G25500 ONIVA06G29960 ONIVA07G00910 ONIVA07G01180 ONIVA07G02520 ONIVA07G05190 ONIVA07G11510 ONIVA07G13170 ONIVA07G18630 ONIVA07G19080 ONIVA07G19900 ONIVA07G21550 ONIVA07G22410 ONIVA07G23990
ONIVA07G24140 ONIVA07G25540 ONIVA08G00480 ONIVA08G01020 ONIVA08G03490 ONIVA08G05080 ONIVA08G09600 ONIVA08G11800 ONIVA08G13580 ONIVA08G16110 ONIVA08G16250 ONIVA08G17440 ONIVA08G19390 ONIVA08G19400 ONIVA08G19990 ONIVA08G23650 ONIVA08G24200 ONIVA08G24580 ONIVA08G26320 ONIVA08G26580 ONIVA09G01610 ONIVA09G02090 ONIVA09G08510 ONIVA09G10690 ONIVA09G10710
ONIVA09G10770 ONIVA09G11490 ONIVA09G12300 ONIVA09G13850 ONIVA09G14990 ONIVA09G17250 ONIVA09G17960 ONIVA09G18550 ONIVA09G18660 ONIVA09G19680 ONIVA09G19900 ONIVA09G19910 ONIVA10G00440 ONIVA10G01400 ONIVA10G03650 ONIVA10G13850 ONIVA10G17920 ONIVA10G20860 ONIVA11G02310 ONIVA11G02340 ONIVA11G04430 ONIVA11G04770 ONIVA11G08560 ONIVA11G08780 ONIVA11G08790
ONIVA11G13850 ONIVA11G15710 ONIVA11G19020 ONIVA11G21270 ONIVA12G02350 ONIVA12G02540 ONIVA12G02990 ONIVA12G04690 ONIVA12G06350 ONIVA12G08450 ONIVA12G10210 ONIVA12G14450 ONIVA12G15090 ONIVA12G16730 ONIVA12G17200 ONIVA12G17860 ONIVA12G18580
